Pathway: Porphyrin metabolism - Marinitoga aeolica
KEGG pathway maeo00860
Organism: Marinitoga aeolica (Prokaryotes > Bacteria > Thermotogota > Marinitoga)
The steps and any description are KEGG's general ones. This genome's genes are matched to them by orthology.
Only part of this genome's gene assignments is listed here.
Class: Metabolism > Metabolism of cofactors and vitamins

[Reactions]
Adenosyl cobinamide => Adenosyl cobinamide phosphate. Adenosyl cobinamide + ATP <=> Adenosyl cobinamide phosphate + ADP (R05221, EC 2.7.1.156). Catalysed by adenosylcobinamide kinase / adenosylcobinamide-phosphate guanylyltransferase: cobU (JRV97_04270).
Adenosyl cobinamide => Adenosyl cobinamide phosphate. Adenosyl cobinamide + GTP <=> Adenosyl cobinamide phosphate + GDP (R06558, EC 2.7.1.156). Catalysed by adenosylcobinamide kinase / adenosylcobinamide-phosphate guanylyltransferase: cobU.
Adenosyl cobinamide phosphate => Adenosine-GDP-cobinamide. Adenosyl cobinamide phosphate + GTP <=> Adenosine-GDP-cobinamide + Diphosphate (R05222, EC 2.7.7.62). Catalysed by adenosylcobinamide kinase / adenosylcobinamide-phosphate guanylyltransferase: cobU.
Adenosine-GDP-cobinamide + alpha-Ribazole => Cobamide coenzyme. Cobamide coenzyme + GMP <=> Adenosine-GDP-cobinamide + alpha-Ribazole (R05223, EC 2.7.8.26). Catalysed by adenosylcobinamide-GDP ribazoletransferase: cobS (JRV97_04265).
